CTP biosynthesis via de novo pathway in Candidatus Uabimicrobium amorphum

Class: Pyrimidine metabolism. Proteins placed by automatic annotation (unreviewed entries).

Sub-pathway: UDP from UMP (UMPK route)
Step 1 of 1: UMP kinase (EC 2.7.4.22). Genes: pyrH (UABAM_03905, A0A5S9F485)
  UMP + ATP = UDP + ADP [RHEA:24400]

Sub-pathway: CTP from UDP
Step 2 of 2: CTP synthase (glutamine hydrolyzing) (EC 6.3.4.2). Genes: pyrG (UABAM_05827, A0A5S9ISN2)
  UTP + L-glutamine + ATP + H2O = CTP + L-glutamate + ADP + phosphate + 2 H(+) [RHEA:26426]
  UTP + NH4(+) + ATP = CTP + ADP + phosphate + 2 H(+) [RHEA:16597]
  L-glutamine + H2O = L-glutamate + NH4(+) [RHEA:15889]
